Pathway: Lysine biosynthesis - Arachnia rubra
KEGG pathway arub00300
Organism: Arachnia rubra (Prokaryotes > Bacteria > Actinomycetota > Arachnia)
Projected from a reference pathway through KEGG orthologs, so not all of it need apply to this organism.
Class: Metabolism > Amino acid metabolism

Lysine biosynthesis, succinyl-DAP pathway, aspartate => lysine (module M00016, complete in this genome)
(1) L-Aspartate => 4-Phospho-L-aspartate. ATP + L-Aspartate <=> ADP + 4-Phospho-L-aspartate (R00480, EC 2.7.2.4). Catalysed by aspartate kinase: J5A65_13540.
(2) 4-Phospho-L-aspartate => L-Aspartate 4-semialdehyde. L-Aspartate 4-semialdehyde + Orthophosphate + NADP+ <=> 4-Phospho-L-aspartate + NADPH + H+ (R02291, EC 1.2.1.11). Catalysed by aspartate-semialdehyde dehydrogenase: J5A65_02500.
(3) L-Aspartate 4-semialdehyde => (2S,4S)-4-Hydroxy-2,3,4,5-tetrahydrodipicolinate. L-Aspartate 4-semialdehyde + Pyruvate <=> (2S,4S)-4-Hydroxy-2,3,4,5-tetrahydrodipicolinate + H2O (R10147, EC 4.3.3.7). Catalysed by 4-hydroxy-tetrahydrodipicolinate synthase: dapA (J5A65_09415), J5A65_11340.
(4) (2S,4S)-4-Hydroxy-2,3,4,5-tetrahydrodipicolinate => 2,3,4,5-Tetrahydrodipicolinate. 2,3,4,5-Tetrahydrodipicolinate + NAD+ + H2O <=> (2S,4S)-4-Hydroxy-2,3,4,5-tetrahydrodipicolinate + NADH + H+ (R04198, EC 1.17.1.8). Catalysed by 4-hydroxy-tetrahydrodipicolinate reductase: J5A65_08945. Alternatively: 2,3,4,5-Tetrahydrodipicolinate + NADP+ + H2O <=> (2S,4S)-4-Hydroxy-2,3,4,5-tetrahydrodipicolinate + NADPH + H+ (R04199, EC 1.17.1.8). Catalysed by 4-hydroxy-tetrahydrodipicolinate reductase: J5A65_08945.
(5) 2,3,4,5-Tetrahydrodipicolinate => N-Succinyl-2-L-amino-6-oxoheptanedioate. Succinyl-CoA + 2,3,4,5-Tetrahydrodipicolinate + H2O <=> CoA + N-Succinyl-2-L-amino-6-oxoheptanedioate (R04365, EC 2.3.1.117). Catalysed by 2,3,4,5-tetrahydropyridine-2,6-dicarboxylate N-succinyltransferase: dapD (J5A65_09460).
(6) N-Succinyl-2-L-amino-6-oxoheptanedioate <=> N-Succinyl-LL-2,6-diaminoheptanedioate. N-Succinyl-LL-2,6-diaminoheptanedioate + 2-Oxoglutarate <=> N-Succinyl-2-L-amino-6-oxoheptanedioate + L-Glutamate (R04475, EC 2.6.1.17). Catalysed by acetylornithine/N-succinyldiaminopimelate aminotransferase: J5A65_05705.
(7) N-Succinyl-LL-2,6-diaminoheptanedioate => LL-2,6-Diaminoheptanedioate. N-Succinyl-LL-2,6-diaminoheptanedioate + H2O <=> Succinate + LL-2,6-Diaminoheptanedioate (R02734, EC 3.5.1.18). Catalysed by succinyl-diaminopimelate desuccinylase: J5A65_09455.
(8) LL-2,6-Diaminoheptanedioate <=> meso-2,6-Diaminoheptanedioate (R02735, EC 5.1.1.7). Catalysed by diaminopimelate epimerase: J5A65_08545.
(9) meso-2,6-Diaminoheptanedioate => L-Lysine. meso-2,6-Diaminoheptanedioate <=> L-Lysine + CO2 (R00451, EC 4.1.1.20). Catalysed by diaminopimelate decarboxylase: lysA (J5A65_08430).

Further reactions
- 2-Oxoadipate <=> L-2-Aminoadipate. L-2-Aminoadipate + 2-Oxoglutarate <=> 2-Oxoadipate + L-Glutamate (R01939, EC 2.6.1.39). Catalysed by 2-aminoadipate transaminase: J5A65_14945.
- meso-2,6-Diaminoheptanedioate => UDP-N-acetylmuramoyl-L-alanyl-gamma-D-glutamyl-meso-2,6-diaminopimelate. ATP + UDP-N-acetylmuramoyl-L-alanyl-D-glutamate + meso-2,6-Diaminoheptanedioate <=> ADP + Orthophosphate + UDP-N-acetylmuramoyl-L-alanyl-gamma-D-glutamyl-meso-2,6-diaminopimelate (R02788, EC 6.3.2.13). Catalysed by UDP-N-acetylmuramoyl-L-alanyl-D-glutamate--2,6-diaminopimelate ligase: J5A65_06070.
- UDP-N-acetylmuramoyl-L-alanyl-gamma-D-glutamyl-meso-2,6-diaminopimelate => UDP-N-acetylmuramoyl-L-alanyl-D-glutamyl-6-carboxy-L-lysyl-D-alanyl-D-alanine. ATP + UDP-N-acetylmuramoyl-L-alanyl-gamma-D-glutamyl-meso-2,6-diaminopimelate + D-Alanyl-D-alanine <=> ADP + Orthophosphate + UDP-N-acetylmuramoyl-L-alanyl-D-glutamyl-6-carboxy-L-lysyl-D-alanyl-D-alanine (R04617, EC 6.3.2.10). Catalysed by UDP-N-acetylmuramoyl-tripeptide--D-alanyl-D-alanine ligase: J5A65_06075.
- L-Homoserine <=> L-Aspartate 4-semialdehyde. L-Homoserine + NAD+ <=> L-Aspartate 4-semialdehyde + NADH + H+ (R01773, EC 1.1.1.3). Catalysed by homoserine dehydrogenase: J5A65_08425.
- L-Homoserine <=> L-Aspartate 4-semialdehyde. L-Homoserine + NADP+ <=> L-Aspartate 4-semialdehyde + NADPH + H+ (R01775, EC 1.1.1.3). Catalysed by homoserine dehydrogenase: J5A65_08425.

Modules complete in this genome
- Lysine biosynthesis, succinyl-DAP pathway, aspartate => lysine (M00016)
